Pyrimidine biosynthesis in Galbibacter BG1

Genome GCF_013391805.1 (Bacteroidota); 9 of 10 orthologous groups present.

- PyrB, Asparta (COG0540; Hte carbamoyltransferase, catalytic subunit): HX109_RS11930 (WP_178952259.1, 309 aa)
- AllB, Dihydroorotase (COG0044; EC 3.5.2.3): HX109_RS05600 (WP_178950212.1, 444 aa), HX109_RS13345 (WP_178952790.1, 419 aa)
- PyrD, Dihydroorotate dehydrogenase (COG0167; EC 1.3.5.2): HX109_RS11265 (WP_178952011.1, 338 aa)
- PyrE, Orotate phosphoribosyltransferase (COG0461; EC 2.4.2.10): HX109_RS08750 (WP_178951177.1, 212 aa)
- PyrF, Orotidine-5'-phosphate decarboxylase (COG0284; EC 4.1.1.23): HX109_RS02055 (WP_178949556.1, 269 aa)
- Adk, Adenylate kinase (COG0563; EC 2.7.4.3): HX109_RS03000 (WP_178949731.1, 190 aa)
- PyrH, Uridylate kinase (COG0528; EC 2.7.4.22): HX109_RS04540 (WP_178950019.1, 235 aa)
- Ndk, Nucleoside diphosphate kinase (COG0105; EC 2.7.4.6): HX109_RS12110 (WP_178952325.1, 139 aa)
- PyrG, CTP synthase (UTP-ammonia lyase) (COG0504; EC 6.3.4.2): HX109_RS15875 (WP_178953825.1, 538 aa)
Not found in this genome: PyrC (COG0418)
